Glutamate metabolism in Pelobacter seleniigenes DSM 18267
Subsystem of EMBL GEMs Pelobacter seleniigenes DSM 18267, a genome-scale metabolic model of Pelobacter seleniigenes DSM 18267. It holds 5 reactions and 5 genes.
The model file names no subsystems; reactions are grouped by the subsystem or pathway that their identifiers have in BiGG, VMH, KEGG or MetaCyc, so a group may be only a fragment of its pathway.

- ATP + L-Glutamate + Ammonium => ADP + L-Glutamine + H+ + Phosphate in the cytosol. Glutamine synthetase (EC 6.3.1.2), encoded by WP_029918402.1.
- 2-Oxoglutarate + L-Glutamine + H+ + NADH => 2 L-Glutamate + NAD+ in the cytosol. Glutamate synthase  NADH2 (EC 1.4.1.14), encoded by WP_029910456.1.
- L-Glutamate + H+ => 4-Aminobutanoate + CO2 in the cytosol. Glutamate Decarboxylase (EC 4.1.1.15), encoded by WP_029911280.1.
- L-Glutamate + H2O + NAD+ => 2-Oxoglutarate + H+ + NADH + Ammonium in the cytosol. Glutamate dehydrogenase  NAD (EC 1.4.1.4), encoded by WP_051689982.1.
- 2-Oxoglutarate + L-Glutamine + H+ + NADPH => 2 L-Glutamate + NADP+ in the cytosol. Glutamate synthase (NADPH) (EC 1.4.1.13), encoded by WP_029910456.1 and WP_036682635.1.